Carbohydrate-active enzymes of one genome, by CAZy family (locus or protein name [GenBank protein]).
Glycoside Hydrolases (GH) in 31 proteins; GlycosylTransferases (GT) in 40 proteins; Polysaccharide Lyases (PL) in 2 proteins; Carbohydrate Esterases (CE) in 3 proteins; Carbohydrate-Binding Modules (CBM) in 7 proteins

GH3 (3): QN085_20710 (BglX) [WIV23071.1]; QN085_08385 (NagZ) [WIV26524.1]; QN085_08380 (NagZ) [WIV26523.1]
GH5 (1): QN085_06255 [WIV26509.1]
GH13 (4): QN085_14495 (TreS) [WIV21889.1]; QN085_16910 (TreS) [WIV22350.1]; QN085_16880 [WIV22344.1]; QN085_16915 [WIV22351.1]
GH15 (1): QN085_16845 [WIV22338.1]
GH17 (1): QN085_06525 [WIV25259.1]
GH17+GT2 (1): QN085_05760 [WIV25117.1]
GH19 (1): QN085_08540 [WIV25626.1]
GH23 (4): QN085_14015 [WIV21794.1]; QN085_09155 [WIV25739.1]; QN085_05305 (MltF) [WIV25029.1]; QN085_08310 [WIV25585.1]
GH23+CBM50+CBM50 (1): QN085_17345 [WIV22434.1]
GH50 (1): QN085_20075 [WIV22947.1]
GH73 (1): QN085_18505 (FlgJ) [WIV22655.1]
GH77 (1): QN085_16875 (MalQ) [WIV22343.1]
GH102 (1): QN085_23570 [WIV23611.1]
GH103 (2): QN085_22700 (MltB) [WIV23444.1]; QN085_22665 [WIV23437.1]
GH104 (1): QN085_15770 [WIV22140.1]
GH148 (1): QN085_13495 [WIV21697.1]
GH186 (1): QN085_23845 [WIV23663.1]
GHnc (2): QN085_07430 (MltG) [WIV25426.1]; QN085_22695 [WIV23443.1]
GT2 (7): QN085_13460 [WIV21690.1]; QN085_21500 [WIV23217.1]; QN085_13445 [WIV21687.1]; QN085_13470 [WIV21692.1]; QN085_25685 [WIV24007.1]; QN085_23840 (MdoH) [WIV23662.1]; QN085_12980 [WIV26454.1]
GT4 (10): QN085_13450 [WIV21688.1]; QN085_20895 [WIV23106.1]; QN085_23415 [WIV23581.1]; QN085_08275 [WIV25579.1]; QN085_01860 [WIV24383.1]; QN085_23390 [WIV23576.1]; QN085_06865 [WIV25322.1]; QN085_06740 [WIV25301.1]; QN085_06720 [WIV25297.1]; QN085_04150 [WIV24808.1]
GT5 (1): QN085_16865 (GlgA) [WIV22341.1]
GT9 (2): QN085_01855 (WaaC) [WIV24382.1]; QN085_01850 (WaaF) [WIV24381.1]
GT19 (1): QN085_05890 (LpxB) [WIV25141.1]
GT26 (1): QN085_13440 [WIV21686.1]
GT28 (1): QN085_21255 (MurG) [WIV23177.1]
GT30 (1): QN085_23340 (WaaA) [WIV23566.1]
GT35 (1): QN085_23925 [WIV23678.1]
GT51 (4): QN085_22120 (MrcB) [WIV23334.1]; QN085_03070 (PbpC) [WIV24611.1]; QN085_24130 [WIV23715.1]; QN085_24245 (MtgA) [WIV26628.1]
GT104 (1): QN085_07130 (EarP) [WIV25374.1]
GT107+GT107 (2): QN085_06825 [WIV25316.1]; QN085_06800 [WIV25311.1]
GT119 (2): QN085_21260 (FtsW) [WIV26604.1]; QN085_22705 (RodA) [WIV26617.1]
GT121 (1): QN085_23380 [WIV23574.1]
GT140 (1): QN085_06870 [WIV25323.1]
GTnc (3): QN085_14140 (NrfB) [WIV21818.1]; QN085_18275 [WIV22609.1]; QN085_23400 [WIV23578.1]
PL5 (1): QN085_21530 [WIV23223.1]
PL7 (1): QN085_15790 [WIV22144.1]
CE4 (2): QN085_18025 (PuuE) [WIV22561.1]; QN085_08585 (PuuE) [WIV25635.1]
CE11 (1): QN085_21225 (LpxC) [WIV23171.1]
CBM48+GH13 (3): QN085_16870 (TreZ) [WIV22342.1]; QN085_16905 (GlgB) [WIV22349.1]; QN085_16890 (GlgX) [WIV22346.1]
CBM50 (3): QN085_01395 (LysM) [WIV24296.1]; QN085_05975 [WIV25157.1]; QN085_23175 [WIV23534.1]

Name of this entry: Pseudomonas sp. M2(2023).